Fatty acid biosynthesis in Micromonospora zingiberis

Class: Lipid metabolism. Proteins placed by automatic annotation (unreviewed entries).

Member: beta-ketoacyl-[acyl-carrier-protein] synthase III (EC 2.3.1.180). Genes: fabH (E0H26_15060, A0A4R0GI97)
  malonyl-[ACP] + acetyl-CoA + H(+) = 3-oxobutanoyl-[ACP] + CO2 + CoA [RHEA:12080]
Member: beta-ketoacyl-[acyl-carrier-protein] synthase I (EC 2.3.1.41); beta-ketoacyl-[acyl-carrier-protein] synthase II (EC 2.3.1.179). Genes: fabF (E0H26_15070, A0A4R0GLS8)
  a fatty acyl-[ACP] + malonyl-[ACP] + H(+) = a 3-oxoacyl-[ACP] + holo-[ACP] + CO2 [RHEA:22836]
  (9Z)-hexadecenoyl-[ACP] + malonyl-[ACP] + H(+) = 3-oxo-(11Z)-octadecenoyl-[ACP] + holo-[ACP] + CO2 [RHEA:55040]
Other members. Genes: acpP (E0H26_15065, A0A4R0GM23)
